LPS core biosynthesis in Segatella oris C735

Class: Bacterial outer membrane biogenesis. Proteins placed by automatic annotation (unreviewed entries).

Member: lipid IVA 3-deoxy-D-manno-octulosonic acid transferase (EC 2.4.99.12). Genes: HMPREF0665_00694 (D7NAZ9)
  lipid IVA (E. coli) + CMP-3-deoxy-beta-D-manno-octulosonate = alpha-Kdo-(2->6)-lipid IVA (E. coli) + CMP + H(+) [RHEA:28066]
